Protein homeostasis > ubiquitin-proteasome system > ubiquitin-fold protein deconjugation > SUMO deconjugation > peptidase (DeSI)
Oryza sativa Japonica Group, MapMan bin assignment (MapMan store resource 541)

Identifier: 19.2.3.2.5
Parent bin: Protein homeostasis > ubiquitin-proteasome system > ubiquitin-fold protein deconjugation > SUMO deconjugation

Genes assigned to this bin (2):
- LOC4331115 (uncharacterized LOC4331115)
- LOC4348873 (uncharacterized LOC4348873)
